Organism: Daucus carota
Source: MapMan bin assignment (PLAZA 5.0)

Genes assigned to this bin (1):
- DCAR_013820

MapMan bin: Nucleotide metabolism > purines > catabolism > 5'-nucleotidase
Identifier: 6.1.5.1
Parent bin: Nucleotide metabolism > purines > catabolism
